Organism: Amycolatopsis australiensis. Proteins placed by automatic annotation (unreviewed entries).

Other members. Genes: SAMN04489730_5831 (A0A1K1SIZ1)

Pathway: UDP-alpha-D-xylose biosynthesis (nucleotide-sugar biosynthesis) in Amycolatopsis australiensis.
